Arachidonic acid metabolism in Cupriavidus taiwanensis LMG 19424
Subsystem of Path2Models BMID000000140783, a genome-scale metabolic model of Cupriavidus taiwanensis LMG 19424. It holds 3 reactions and 8 genes.
The model assigns no subsystems; reactions are grouped by the KEGG pathway of their KEGG reaction, so a group may be only a fragment of its pathway. Arrows are two-way because the pipeline did not curate directions.

- 15(S)-HPETE(1-) + 2 glutathione <=> glutathione disulfide(2-) + H2O + 15(S)-HETE(1-) in the intracellular. Glutathione: 15-HPETE oxidoreductase (EC 1.11.1.9), encoded by RALTA_RS00130 [RALTA_A0026] or RALTA_RS12535 [RALTA_A2577].
- 2 glutathione + 5(S)-HPTE <=> glutathione disulfide(2-) + H2O + 5-hydroxy-6E,8Z,11Z,14Z-icosatetraenoate in the intracellular. Glutathione: 5-HPETE oxidoreductase (EC 1.11.1.9), encoded by RALTA_RS00130 [RALTA_A0026] or RALTA_RS12535 [RALTA_A2577].
- H(+) + an L-amino acid + leukotriene C4 <=> 5-L-glutamyl amino acid + leukotriene D4 in the intracellular. (5-Glutamyl)-peptide:amino-acid 5-glutamyltransferase (EC 2.3.2.2), encoded by RALTA_RS05040 [RALTA_A1059] or ggt [RALTA_A1082] or ggt [RALTA_A2270] or ggt [RALTA_B1275] or MetaCyc_GJNE_4474_MONOMER or MetaCyc_GJNE_1046_MONOMER or MetaCyc_GJNE_1069_MONOMER or MetaCyc_GJNE_2262_MONOMER.

Genes: RALTA_RS00130, RALTA_RS12535, RALTA_RS05040, ggt, MetaCyc_GJNE_4474_MONOMER, MetaCyc_GJNE_1046_MONOMER, MetaCyc_GJNE_1069_MONOMER, MetaCyc_GJNE_2262_MONOMER